# Lipid and atherosclerosis - Loxodonta africana (African savanna elephant)
KEGG pathway lav05417
Organism: Loxodonta africana (African savanna elephant) (Eukaryotes > Animals > Mammals > Proboscidea)
The steps and any description are KEGG's general ones. This genome's genes are matched to them by orthology.
Class: Human Diseases > Cardiovascular disease

[Interactions and regulation (reference wiring, genes placed by orthology)]
* [Protein]-N(epsilon)-(carboxymethyl)lysine/[Protein]-N(epsilon)-(carboxyethyl)lysine/[Protein]-pyrraline activates OLR1 and AGER.
* AGER indirectly activates Hydrogen peroxide/Superoxide.
* AGER indirectly activates the complex of RAC1 + CYBB + 100666572 [CYBA] + NCF1 + NCF2 + NCF4.
* The complex of RAC1 + CYBB + 100666572 [CYBA] + NCF1 + NCF2 + NCF4 activates Hydrogen peroxide/Superoxide.
* Hydrogen peroxide/Superoxide indirectly activates SRC.
* SRC activates RAC1, CDC42 and KRAS/NRAS.
* SRC indirectly activates JAK2.
* JAK2 activates STAT3 by phosphorylation.
* KRAS/NRAS activates MAPK3/MAPK1 and MAPK13/MAPK12/MAPK14.
* MAPK13/MAPK12/MAPK14 indirectly activates NFKB1/RELA.
* NFKB1/RELA represses expression of NOS3 and BCL2.
* NFKB1/RELA activates SELE, SELP, ICAM1, VCAM1, 100675489 [CCL2], CXCL8, MMP1/MMP9/100660303 [MMP3], FAS, IL1B, IL6 and TNF.
* MAPK3/MAPK1 indirectly activates NFKB1/RELA.
* CDC42 activates MAP2K4/MAP2K7 and MAP2K3/MAP2K6.
* MAP2K3/MAP2K6 activates MAPK13/MAPK12/MAPK14 by phosphorylation.
* MAP2K4/MAP2K7 activates MAPK9/MAPK10/MAPK8 by phosphorylation.
* MAPK9/MAPK10/MAPK8 activates FOS/JUN by phosphorylation.
* FOS/JUN induces expression of 100675489 [CCL2], ICAM1 and CXCL8.
* RAC1 activates MAP2K4/MAP2K7 and MAP2K3/MAP2K6.
* OLR1 activates ROCK2.
* OLR1 binds ARHGEF1.
* OLR1 indirectly activates MAPK9/MAPK10/MAPK8, PRKCA and the complex of RAC1 + CYBB + 100666572 [CYBA] + NCF1 + NCF2 + NCF4.
* ARHGEF1 activates MMP1 and RHOA.
* MMP1 activates RHOA.
* RHOA activates ROCK2.
* ROCK2 inhibits NOS3 by phosphorylation.
* PRKCA indirectly activates POU2F3/POU2F1/POU2F2.
* POU2F3/POU2F1/POU2F2 induces expression of OLR1, CD40 and CD40LG.
* POU2F3/POU2F1/POU2F2 represses expression of 100665901 [CYP1A1]/100658115 [CYP2J]/100670142 [CYP2J].
* MAPK9/MAPK10/MAPK8 indirectly inhibits SOD2.
* PIK3CA group (PIK3CA, PIK3CB, PIK3CD, PIK3R1, PIK3R2, PIK3R3) activates Phosphatidylinositol-3,4,5-trisphosphate.
* Phosphatidylinositol-3,4,5-trisphosphate activates AKT3/AKT1/AKT2.
* AKT3/AKT1/AKT2 activates BCL2L1 and BCL2.
* AKT3/AKT1/AKT2 activates NOS3 by phosphorylation.
* AKT3/AKT1/AKT2 inhibits BAX and BAD by phosphorylation.
* HSPD1 group (HSPD1, HSPA6, HSPA8, HSPA1A, HSPA2, HSPA4, HSP90AB1, HSP90AA1, HSP90B1, 100669618 [HSPA1_6_8], 104847136 [HSPA1_6_8]) activates TLR2.
* TLR2 activates the complex of MYD88 + TIRAP.
* NCF1 indirectly activates Hydrogen peroxide/Superoxide.
* LBP binds 100653605 [CD14]/100653890 [CD14].
* 100653605 [CD14]/100653890 [CD14] activates TLR4.
* TLR4 activates the complex of MYD88 + TIRAP and TICAM2.
* TICAM2 activates TICAM1.
* TICAM1 activates the complex of TRAF3 + MIB2/MIB1.
* The complex of TRAF3 + MIB2/MIB1 activates TANK.
* TANK activates the complex of TBK1 + IKBKE.
* The complex of TBK1 + IKBKE activates IRF7 and IRF3 by phosphorylation.
* IRF7 induces expression of IFNB1 group (IFNB1, 100659984 [IFNA], 100660270 [IFNA], 100660554 [IFNA], 100661135 [IFNA], 100661986 [IFNA], 100662831 [IFNA], 100663685 [IFNA], 100665583 [IFNA]).
* IRF3 induces expression of IFNB1 group.
* LY96 binds TLR4.
* MYD88 activates the complex of IRAK1 + TRAF6 + IRAK4.
* TRAF6 activates the complex of MAP3K7 + TAB1 + TAB2.
* MAP3K7 activates CHUK/IKBKB/IKBKG, MAP2K3/MAP2K6 and MAP2K4/MAP2K7 by phosphorylation.
* CHUK/IKBKB/IKBKG phosphorylates NFKBIA.
* NFKB1/RELA induces expression of SELE, SELP, ICAM1, VCAM1, 100675489 [CCL2], CXCL8, MMP1/MMP9/100660303 [MMP3], FAS, IL1B, IL6 and TNF.
* CD36 binds LYN.
* LYN activates PTK2 and VAV3/VAV1/VAV2.
* VAV3/VAV1/VAV2 activates RAC1.
* RAC1 activates the complex of CYBB + 100666572 [CYBA] + NCF1 + NCF2 + NCF4.
* The complex of PPARG + RXRA/RXRB/RXRG induces expression of CD36 and PPARG.
* TLR2/TLR4/TLR6 activates the complex of MYD88 + TIRAP.
* TLR2/TLR4/TLR6 indirectly activates MAPK3/MAPK1.
* MAPK3/MAPK1 indirectly activates RAP1A/RAP1B.
* RAP1A/RAP1B activates RAC1.
* OLR1 indirectly activates the complex of CYBB + 100666572 [CYBA] + NCF1 + NCF2 + NCF4.
* 100666572 [CYBA] activates Hydrogen peroxide/Superoxide.
* Hydrogen peroxide/Superoxide indirectly activates NFKB1/RELA.
* NFKB1/RELA induces expression of CCL5, 100655463 [CCL3]/100655749 [CCL3], CXCL1/100665129 [CXCL1_2_3], IL12A/IL12B, NLRP3, IL18 and OLR1.
* MYD88 activates the complex of IRAK1 + TRAF6 + IRAK4.
* Calcium cation activates CAMK2G group (CAMK2G, CAMK2B, CAMK2D, CAMK2A).
* CAMK2G group indirectly activates Hydrogen peroxide.
* TRAF6 activates the complex of MAP3K7 + TAB1 + TAB2.
* The complex of MAP3K7 + TAB1 + TAB2 activates CHUK/IKBKB/IKBKG by phosphorylation.
* NFKBIA dissociates from NFKB1/RELA.
* HSPA5 inhibits ATF6, EIF2AK3 and ERN1.
* ERN1 activates TRAF2.
* TRAF2 activates MAP3K7, MAP3K5 and XBP1.
* MAP3K5 activates MAPK9/MAPK10/MAPK8 by phosphorylation.
* MAP3K7 indirectly activates NFKB1/RELA.
* EIF2AK3 activates EIF2S1.
* EIF2S1 activates ATF4.
* ATF4 induces expression of DDIT3.
* DDIT3 induces expression of ERO1A.
* ERO1A indirectly activates ITPR1.
* NLRP3 binds PYCARD.
* TNFSF10 activates 104846102 [TNFRSF10A_B]/104846103 [TNFRSF10A_B].
* 104846102 [TNFRSF10A_B]/104846103 [TNFRSF10A_B] indirectly activates CASP8/100663575 [CASP8].
* CASP8/100663575 [CASP8] activates BID, CASP6, CASP3 and CASP7.
* VLDLR activates PIK3CA group.
* Phosphatidylinositol-3,4,5-trisphosphate activates PDPK1 and PLCB3 group (PLCB3, PLCB2, PLCB4, PLCB1, PLCG1).
* PLCB3 group activates D-myo-Inositol 1,4,5-trisphosphate.
* PDPK1 activates AKT3/AKT1/AKT2.
* AKT3/AKT1/AKT2 inhibits GSK3B by phosphorylation.
* GSK3B inhibits NFATC1/NFATC2/NFATC3 by phosphorylation.
* Calcium cation binds CALM3 group (CALM3, CALML3, CALM1, CALM2, CALML4, 100658208 [CALM]).
* CALM3 group activates PPP3CA group (PPP3CA, PPP3CC, PPP3CB, PPP3R2, PPP3R1).
* PPP3CA group activates NFATC1/NFATC2/NFATC3 by dephosphorylation.
* TNF activates TNFRSF1A.
* TNFRSF1A indirectly activates CASP8/100663575 [CASP8].
* FASLG activates FAS.
* FAS indirectly activates CASP8/100663575 [CASP8].
* OLR1 indirectly inhibits BCL2.
* OLR1 indirectly induces expression of BAX.
* BCL2 inhibits BAX.
* 100654286 [CYC]/100657132 [CYC] activates CASP9.
* 100654286 [CYC]/100657132 [CYC] binds APAF1.
* CASP9 activates CASP6, CASP3 and CASP7.

[Genes]
* PIK3CA (100657948): phosphatidylinositol 4,5-bisphosphate 3-kinase catalytic subunit alpha isoform [K00922; EC 2.7.1.153]
* PIK3CB (100658340): phosphatidylinositol 4,5-bisphosphate 3-kinase catalytic subunit beta isoform isoform X1 [K00922; EC 2.7.1.153]
* PIK3CD (100666266): phosphatidylinositol 4,5-bisphosphate 3-kinase catalytic subunit delta isoform [K00922; EC 2.7.1.153]
* PLCG1 (100677739): 1-phosphatidylinositol 4,5-bisphosphate phosphodiesterase gamma-1 isoform X1 [K01116; EC 3.1.4.11]
* MMP1 (100656422): interstitial collagenase [K01388; EC 3.4.24.7]
* 100660303: matrix metalloproteinase-3 (stromelysin 1, progelatinase) [K01394; EC 3.4.24.17]
* MMP9 (100664260): LOW QUALITY PROTEIN: matrix metalloproteinase-9 [K01403; EC 3.4.24.35]
* APAF1 (100665091): apoptotic protease-activating factor 1 isoform X2 [K02084]
* BAD (100668387): bcl2-associated agonist of cell death [K02158]
* BAX (100673560): apoptosis regulator BAX [K02159]
* BCL2 (100675268): apoptosis regulator Bcl-2 [K02161]
* CALM3 (100657612): calmodulin [K02183]
* 100658208: calmodulin [K02183]
* CALML3 (100658962): calmodulin-like protein 3 [K02183]
* CALM1 (100663507): calmodulin-1 [K02183]
* CALM2 (100664679): calmodulin-2 [K02183]
* CALML4 (100669885): calmodulin-like protein 4 isoform X1 [K02183]
* CASP3 (100672256): caspase-3 isoform X2 [K02187; EC 3.4.22.56]
* NFKB1 (100662194): nuclear factor NF-kappa-B p105 subunit isoform X1 [K02580]
* PIK3R1 (100653731): phosphatidylinositol 3-kinase regulatory subunit alpha isoform X1 [K02649]
* PIK3R2 (100665045): phosphatidylinositol 3-kinase regulatory subunit beta [K02649]
* PIK3R3 (100675496): phosphatidylinositol 3-kinase regulatory subunit gamma [K02649]
* PRKCA (100665537): protein kinase C alpha type isoform X1 [K02677; EC 2.7.11.13]
* GSK3B (100675105): glycogen synthase kinase-3 beta isoform X2 [K03083; EC 2.7.11.26]
* TNF (100677125): tumor necrosis factor isoform X2 [K03156]
* TNFRSF1A (100672143): LOW QUALITY PROTEIN: tumor necrosis factor receptor superfamily member 1A [K03158]
* CD40 (100666178): tumor necrosis factor receptor superfamily member 5 [K03160]
* CD40LG (100659000): CD40 ligand [K03161]
* TRAF2 (100670400): TNF receptor-associated factor 2 isoform X2 [K03173; EC 2.3.2.27]
* TRAF3 (100668716): TNF receptor-associated factor 3 [K03174]
* TRAF6 (100671471): TNF receptor-associated factor 6 [K03175; EC 2.3.2.27]
* EIF2S1 (100658479): eukaryotic translation initiation factor 2 subunit 1 isoform X1 [K03237]
* HSPA6 (100656420): LOW QUALITY PROTEIN: heat shock 70 kDa protein 6 [K03283]
* HSPA8 (100663257): heat shock cognate 71 kDa protein [K03283]
* HSPA1A (100669335): heat shock 70 kDa protein 1A [K03283]
* 100669618: heat shock 70 kDa protein 1-like [K03283]
* 104847136: heat shock 70 kDa protein 1-like [K03283]
* HSPD1 (100665291): 60 kDa heat shock protein, mitochondrial [K04077; EC 5.6.1.7]
* HSP90AB1 (100656361): heat shock protein HSP 90-beta [K04079]
* HSP90AA1 (100676217): LOW QUALITY PROTEIN: heat shock protein HSP 90-alpha [K04079]
* PPP3CA (100661626): serine/threonine-protein phosphatase 2B catalytic subunit alpha isoform [K04348; EC 3.1.3.16]
* PPP3CC (100664832): serine/threonine-protein phosphatase 2B catalytic subunit gamma isoform isoform X1 [K04348; EC 3.1.3.16]
* PPP3CB (100677352): serine/threonine-protein phosphatase 2B catalytic subunit beta isoform isoform X1 [K04348; EC 3.1.3.16]
* RAP1A (100676220): ras-related protein Rap-1A [K04353]
* MAPK3 (100658240): mitogen-activated protein kinase 3 [K04371; EC 2.7.11.24]
* MAPK1 (100665157): mitogen-activated protein kinase 1 [K04371; EC 2.7.11.24]
* ATF4 (100662521): cyclic AMP-dependent transcription factor ATF-4 isoform X2 [K04374]
* FOS (100674799): LOW QUALITY PROTEIN: proto-oncogene c-Fos [K04379]
* FASLG (100662586): tumor necrosis factor ligand superfamily member 6 [K04389]
* FAS (100657715): tumor necrosis factor receptor superfamily member 6 isoform X1 [K04390]
* 100653605: LOW QUALITY PROTEIN: monocyte differentiation antigen CD14-like [K04391]
* 100653890: monocyte differentiation antigen CD14-like [K04391]
* RAC1 (100664204): ras-related C3 botulinum toxin substrate 1 [K04392]
* CDC42 (100664103): cell division control protein 42 homolog [K04393]
* CASP6 (100668723): caspase 6 [K04396; EC 3.4.22.59]
* CASP7 (100670890): caspase-7 isoform X3 [K04397; EC 3.4.22.60]
* CASP8 (100660542): caspase-8 isoform X1 [K04398; EC 3.4.22.61]
* 100663575: caspase 8 [K04398; EC 3.4.22.61]
* CASP9 (100656597): caspase-9 isoform X3 [K04399; EC 3.4.22.62]
* TAB1 (100660911): LOW QUALITY PROTEIN: TGF-beta-activated kinase 1 and MAP3K7-binding protein 1 [K04403]
* TAB2 (100656450): TGF-beta-activated kinase 1 and MAP3K7-binding protein 2 isoform X2 [K04404]
* MAP3K5 (100658813): mitogen-activated protein kinase kinase kinase 5 isoform X1 [K04426; EC 2.7.11.25]
* MAP3K7 (100667170): mitogen-activated protein kinase kinase kinase 7 isoform X2 [K04427; EC 2.7.11.25]
* MAP2K4 (100655007): dual specificity mitogen-activated protein kinase kinase 4 [K04430; EC 2.7.12.2]
* MAP2K7 (100673238): dual specificity mitogen-activated protein kinase kinase 7 [K04431; EC 2.7.12.2]
* MAP2K3 (100675607): dual specificity mitogen-activated protein kinase kinase 3 isoform X1 [K04432; EC 2.7.12.2]
* MAP2K6 (100662511): dual specificity mitogen-activated protein kinase kinase 6 [K04433; EC 2.7.12.2]
* MAPK9 (100654943): mitogen-activated protein kinase 9 isoform X1 [K04440; EC 2.7.11.24]
* MAPK10 (100673395): mitogen-activated protein kinase 10 isoform X1 [K04440; EC 2.7.11.24]
* MAPK8 (100674229): mitogen-activated protein kinase 8 isoform X1 [K04440; EC 2.7.11.24]
* MAPK13 (100656926): mitogen-activated protein kinase 13 [K04441; EC 2.7.11.24]
* MAPK12 (100661039): mitogen-activated protein kinase 12 isoform X1 [K04441; EC 2.7.11.24]
* MAPK14 (100673331): mitogen-activated protein kinase 14 isoform X1 [K04441; EC 2.7.11.24]
* NFATC1 (100655623): nuclear factor of activated T-cells, cytoplasmic 1 isoform X3 [K04446]
* JAK2 (100676652): tyrosine-protein kinase JAK2 isoform X1 [K04447; EC 2.7.10.2]
* JUN (100670432): transcription factor AP-1 [K04448]
* TP53 (100663725): cellular tumor antigen p53 isoform X1 [K04451]
* DDIT3 (100660941): DNA damage-inducible transcript 3 protein isoform X2 [K04452]
* AKT3 (100657536): RAC-gamma serine/threonine-protein kinase isoform X2 [K04456; EC 2.7.11.1]
* AKT1 (100660187): RAC-alpha serine/threonine-protein kinase [K04456; EC 2.7.11.1]
* AKT2 (100663184): RAC-beta serine/threonine-protein kinase isoform X1 [K04456; EC 2.7.11.1]
* CHUK (100664361): inhibitor of nuclear factor kappa-B kinase subunit alpha isoform X1 [K04467; EC 2.7.11.10]
* RHOA (100677447): transforming protein RhoA [K04513]
* CAMK2G (100653927): calcium/calmodulin-dependent protein kinase type II subunit gamma isoform X1 [K04515; EC 2.7.11.17]
* CAMK2B (100658516): calcium/calmodulin-dependent protein kinase type II subunit beta [K04515; EC 2.7.11.17]
* CAMK2D (100663321): calcium/calmodulin-dependent protein kinase type II subunit delta isoform X2 [K04515; EC 2.7.11.17]
* CAMK2A (104846071): calcium/calmodulin-dependent protein kinase type II subunit alpha [K04515; EC 2.7.11.17]
* IL1B (100674746): interleukin-1 beta [K04519]
* SOD2 (100663174): superoxide dismutase [Mn], mitochondrial [K04564; EC 1.15.1.1]
* BCL2L1 (100655646): bcl-2-like protein 1 isoform X1 [K04570]
* STAT3 (100669583): signal transducer and activator of transcription 3 isoform X2 [K04692]
* TNFSF10 (100659733): tumor necrosis factor ligand superfamily member 10 isoform X1 [K04721]
* 104846102: tumor necrosis factor receptor superfamily member 10B-like isoform X1 [K04722]
* 104846103: tumor necrosis factor receptor superfamily member 10A-like isoform X1 [K04722]
* BID (100662196): BH3-interacting domain death agonist [K04726]
* MYD88 (100659447): myeloid differentiation primary response protein MyD88 [K04729]
* IRAK1 (100676181): LOW QUALITY PROTEIN: interleukin-1 receptor-associated kinase 1 [K04730; EC 2.7.11.1]
* IRAK4 (100653528): interleukin-1 receptor-associated kinase 4 [K04733; EC 2.7.11.1]
* NFKBIA (100675651): NF-kappa-B inhibitor alpha [K04734]
* RELA (100654730): transcription factor p65 isoform X2 [K04735]
* ITPR1 (100665028): LOW QUALITY PROTEIN: inositol 1,4,5-trisphosphate receptor type 1 [K04958]
* LBP (100675195): lipopolysaccharide-binding protein [K05399]
* LY96 (100654401): lymphocyte antigen 96 isoform X1 [K05400]
* TIRAP (100660317): toll/interleukin-1 receptor domain-containing adapter protein isoform X1 [K05403]
* IL6 (100660846): interleukin-6 [K05405]
* IL12A (100665137): interleukin-12 subunit alpha [K05406]
* 100655463: C-C motif chemokine 3-like [K05408]
* 100655749: C-C motif chemokine 3-like [K05408]
* TICAM2 (100662155): TIR domain-containing adapter molecule 2 [K05409]
* TBK1 (100661026): serine/threonine-protein kinase TBK1 [K05410; EC 2.7.11.10]
* IRF3 (100667571): interferon regulatory factor 3 [K05411]
* 100659984: interferon alpha-5-like [K05414]
* 100660270: interferon alpha-5-like [K05414]
* 100660554: interferon alpha-5-like [K05414]
* 100661135: interferon alpha-5-like [K05414]
* 100661986: interferon alpha-5-like [K05414]
* 100662831: interferon alpha-5-like [K05414]
* 100663685: interferon alpha-6-like [K05414]
* 100665583: interferon alpha-5-like [K05414]
* IFNB1 (100666438): interferon beta [K05415]
* IL12B (100657211): interleukin-12 subunit beta [K05425]
* IL18 (100668369): interleukin-18 isoform X1 [K05482]
* 100665129: growth-regulated protein homolog gamma-like [K05505]
* CXCL1 (104846264): growth-regulated alpha protein [K05505]
* NFE2L2 (100655138): nuclear factor erythroid 2-related factor 2 isoform X1 [K05638]
* ABCA1 (100666529): ATP-binding cassette sub-family A member 1 isoform X2 [K05641]
* ABCG1 (100669986): ATP-binding cassette sub-family G member 1 isoform X1 [K05679]
* SRC (100675475): proto-oncogene tyrosine-protein kinase Src [K05704; EC 2.7.10.2]
* PTK2 (100668436): LOW QUALITY PROTEIN: focal adhesion kinase 1 [K05725; EC 2.7.10.2]
* VAV3 (100662747): guanine nucleotide exchange factor VAV3 isoform X2 [K05730]
* VAV1 (100673242): LOW QUALITY PROTEIN: proto-oncogene vav [K05730]
* VAV2 (100677422): guanine nucleotide exchange factor VAV2 [K05730]
* TICAM1 (100654083): TIR domain-containing adapter molecule 1 [K05842]
* LYN (100673903): tyrosine-protein kinase Lyn isoform X2 [K05854; EC 2.7.10.2]
* PLCB3 (100663829): 1-phosphatidylinositol 4,5-bisphosphate phosphodiesterase beta-3 isoform X1 [K05858; EC 3.1.4.11]
* PLCB2 (100668575): LOW QUALITY PROTEIN: 1-phosphatidylinositol 4,5-bisphosphate phosphodiesterase beta-2 [K05858; EC 3.1.4.11]
* PLCB4 (100670617): 1-phosphatidylinositol 4,5-bisphosphate phosphodiesterase beta-4 isoform X3 [K05858; EC 3.1.4.11]
* PLCB1 (100672435): LOW QUALITY PROTEIN: 1-phosphatidylinositol 4,5-bisphosphate phosphodiesterase beta-1 [K05858; EC 3.1.4.11]
* CD36 (100666060): platelet glycoprotein 4 [K06259]
* PPP3R2 (100668807): calcineurin subunit B type 2 [K06268]
* PPP3R1 (111751572): calcineurin subunit B type 1 [K06268]
* PDPK1 (100660030): 3-phosphoinositide-dependent protein kinase 1 isoform X1 [K06276; EC 2.7.11.1]
* ICAM1 (100673685): intercellular adhesion molecule 1 [K06490]
* SELE (100662862): E-selectin [K06494]
* SELP (100675209): LOW QUALITY PROTEIN: P-selectin [K06496]
* VCAM1 (100658668): vascular cell adhesion protein 1 [K06527]
* IKBKB (100657363): inhibitor of nuclear factor kappa-B kinase subunit beta isoform X3 [K07209; EC 2.7.11.10]
* IKBKG (100661492): LOW QUALITY PROTEIN: NF-kappa-B essential modulator [K07210]
* IKBKE (100663886): inhibitor of nuclear factor kappa-B kinase subunit epsilon isoform X3 [K07211; EC 2.7.11.10]
* 100665901: cytochrome P450 family 1 subfamily A1 [K07408; EC 1.14.14.1]
* 100658115: cytochrome P450 family 2 subfamily J [K07418; EC 1.14.14.1, 1.14.14.73, 1.14.14.74, 1.14.14.75]
* 100670142: cytochrome P450 family 2 subfamily J [K07418; EC 1.14.14.1, 1.14.14.73, 1.14.14.74, 1.14.14.75]
* KRAS (100661512): GTPase KRas isoform X2 [K07827]
* NRAS (100659051): GTPase NRas [K07828]
* RAP1B (100665185): ras-related protein Rap-1b [K07836]
* 100666572: cytochrome b-245 light chain [K08009]
* NCF2 (100661062): neutrophil cytosol factor 2 isoform X2 [K08010]
* NCF1 (100673308): LOW QUALITY PROTEIN: neutrophil cytosol factor 1 [K08011]
* NCF4 (100670564): LOW QUALITY PROTEIN: neutrophil cytosol factor 4 [K08012]
* RXRA (100674208): retinoic acid receptor RXR-alpha-like [K08524]
* RXRB (100662699): retinoic acid receptor RXR-beta isoform X2 [K08525]
* RXRG (100653765): retinoic acid receptor RXR-gamma [K08526]
* PPARG (100654408): peroxisome proliferator-activated receptor gamma isoform X1 [K08530]
* 100654286: cytochrome c [K08738]
* 100657132: cytochrome c [K08738]
* APOA1 (100675409): apolipoprotein A-I [K08757]
* APOA4 (100674843): apolipoprotein A-IV [K08760]
* OLR1 (100659709): oxidized low-density lipoprotein receptor 1 [K08763]
* ERN1 (100668197): serine/threonine-protein kinase/endoribonuclease IRE1 isoform X1 [K08852; EC 2.7.11.1, 3.1.26.-]
* EIF2AK3 (100671700): LOW QUALITY PROTEIN: eukaryotic translation initiation factor 2-alpha kinase 3 [K08860; EC 2.7.11.1]
* XBP1 (100665921): LOW QUALITY PROTEIN: X-box-binding protein 1 [K09027]
* ATF6 (100674349): cyclic AMP-dependent transcription factor ATF-6 alpha [K09054]
* POU2F3 (100660420): POU domain, class 2, transcription factor 3 [K09364]
* POU2F1 (100660796): POU domain, class 2, transcription factor 1 isoform X1 [K09364]
* POU2F2 (100673457): POU domain, class 2, transcription factor 2 isoform X12 [K09364]
* IRF7 (100655418): LOW QUALITY PROTEIN: interferon regulatory factor 7 [K09447]
* HSP90B1 (100670864): endoplasmin [K09487]
* HSPA4 (100661115): heat shock 70 kDa protein 4 [K09489]
* HSPA5 (100664821): 78 kDa glucose-regulated protein [K09490; EC 5.6.1.10]
* CXCL8 (100664099): interleukin-8 [K10030]
* TLR2 (100654442): toll-like receptor 2 [K10159]
* TLR4 (100654493): toll-like receptor 4 [K10160]
* TLR6 (100672524): toll-like receptor 6 [K10169]
* MIB2 (100654796): E3 ubiquitin-protein ligase mind-bomb [K10645; EC 2.3.2.27]
* MIB1 (100664346): E3 ubiquitin-protein ligase mind-bomb [K10645; EC 2.3.2.27]
* ERO1A (100676215): ERO1-like protein alpha [K10950; EC 1.8.4.-]
* ARHGEF1 (100674589): rho guanine nucleotide exchange factor 1 isoform X2 [K12330]
* LDLR (100669109): low-density lipoprotein receptor isoform X2 [K12473]
* CCL5 (100672636): C-C motif chemokine 5 [K12499]
* TANK (100676764): TRAF family member-associated NF-kappa-B activator isoform X1 [K12650]
* PYCARD (100664299): apoptosis-associated speck-like protein containing a CARD [K12799]
* NLRP3 (100669613): NACHT, LRR and PYD domains-containing protein 3 isoform X1 [K12800]
* NOS3 (100668912): LOW QUALITY PROTEIN: nitric oxide synthase, endothelial [K13242; EC 1.14.13.39]
* 100675489: C-C motif chemokine 2-like [K14624]
* NFATC2 (100672662): nuclear factor of activated T-cells, cytoplasmic 2 isoform X1 [K17332]
* NFATC3 (100658037): nuclear factor of activated T-cells, cytoplasmic 3 isoform X2 [K17333]
* ROCK2 (100658857): rho-associated protein kinase 2 isoform X1 [K17388; EC 2.7.11.39]
* AGER (100661497): advanced glycosylation end product-specific receptor isoform X2 [K19722]
* VLDLR (100654359): very low-density lipoprotein receptor isoform X1 [K20053]
* CYBB (100655878): cytochrome b-245 heavy chain [K21421; EC 1.-.-.-]
* HSPA2 (100654015): LOW QUALITY PROTEIN: heat shock-related 70 kDa protein 2 [K26598]
